Organism: Novilysobacter ciconiae. Proteins placed by automatic annotation (unreviewed entries).

Sub-pathway: L-isoleucine from 2-oxobutanoate
Step 1 of 4: acetolactate synthase (EC 2.2.1.6). Genes: INQ41_02870 (A0A7S6ZSM8)
  2 pyruvate + H(+) = (2S)-2-acetolactate + CO2 [RHEA:25249]
Step 2 of 4: ketol-acid reductoisomerase (NADP(+)) (EC 1.1.1.86); ketol-acid reductoisomerase [NAD(P)(+)] (EC 1.1.1.383). Genes: ilvC (INQ41_02875, A0A7S6ZST3)
  (2R)-2,3-dihydroxy-3-methylbutanoate + NADP(+) = (2S)-2-acetolactate + NADPH + H(+) [RHEA:22068]
  (2R,3R)-2,3-dihydroxy-3-methylpentanoate + NADP(+) = (S)-2-ethyl-2-hydroxy-3-oxobutanoate + NADPH + H(+) [RHEA:13493]
Step 3 of 4: dihydroxy-acid dehydratase (EC 4.2.1.9). Genes: ilvD (INQ41_02880, A0A7S6ZSN7)
  (2R)-2,3-dihydroxy-3-methylbutanoate = 3-methyl-2-oxobutanoate + H2O [RHEA:24809]
  (2R,3R)-2,3-dihydroxy-3-methylpentanoate = (S)-3-methyl-2-oxopentanoate + H2O [RHEA:27694]

Pathway: L-isoleucine biosynthesis (amino-acid biosynthesis) in Novilysobacter ciconiae.
